Organism: Brachypodium distachyon
Source: BrachyCyc Gramene table (computationally predicted pathway/genome database)

Reaction steps:
1. D-erythrose 4-phosphate + NAD+ + H2O => 4-phospho-D-erythronate + NADH + 2 H+ (EC 1.2.1.72)
   no enzyme is linked to this step in the database
2. 4-phospho-D-erythronate + NAD+ => H+ + (3R)-3-hydroxy-2-oxo-4 phosphooxybutanoate + NADH (EC 1.1.1.290)
   no enzyme is linked to this step in the database
3. (3R)-3-hydroxy-2-oxo-4 phosphooxybutanoate + L-glutamate <=> 4-phosphooxy-L-threonine + 2-oxoglutarate (EC 2.6.1.52)
   enzyme: unnamed (annotated "L-serine biosynthetic process"), encoded by BRADI1G74590
4. 4-phosphooxy-L-threonine + NAD+ => 3-amino-1-hydroxyacetone 1-phosphate + CO2 + NADH (EC 1.1.1.262)
   no enzyme is linked to this step in the database
5. H+ + pyruvate + D-glyceraldehyde 3-phosphate => 1-deoxy-D-xylulose 5-phosphate + CO2 (EC 2.2.1.7)
   enzyme: 1-deoxy-D-xylulose-5-phosphate synthase activity, encoded by BRADI2G25550, BRADI1G54890
6. 1-deoxy-D-xylulose 5-phosphate + 3-amino-1-hydroxyacetone 1-phosphate => H+ + pyridoxine 5'-phosphate + phosphate + 2 H2O (EC 2.6.99.2)
   no enzyme is linked to this step in the database
   follows step 4
7. dioxygen + pyridoxine 5'-phosphate => hydrogen peroxide + pyridoxal 5'-phosphate (EC 1.4.3.5)
   enzyme: oxidoreductase activity, acting on the CH-NH2 group of donors, encoded by BRADI3G23340

Genes (4): BRADI1G74590, BRADI2G25550, BRADI1G54890, BRADI3G23340

Pathway name: pyridoxal 5'-phosphate biosynthesis

Identifier: PYRIDOXSYN-PWY
Synonyms: vitamin B6 biosynthesis; deoxyxylulose-dependent pyridoxal 5'-phosphate biosynthesis
Pathway class: Vitamin B6 Biosynthesis
Evidence in the reference record: experimental

Summary (from the reference record of this pathway):
General Background

Vitamin B6 is a group term for pyridoxal (PL), pyridoxine (PN), pyridoxamine (PM) and their 5'-phosphorylated derivatives pyridoxal 5'-phosphate (PLP), pyridoxine 5'-phosphate (PNP) and pyridoxamine 5'-phosphate (PMP), which are also referred to as vitamers. Pyridoxal 5'-phosphate (PLP) is the biochemically active form, and is an essential cofactor in all living systems [PMID 7748903]. It plays an important role in amino acid and carbohydrate metabolism and has recently been implicated in singlet oxygen resistance [PMID 11701851]. Most bacteria, archaebacteria, fungi, and plants synthesize PLP in a single reaction, as described in pyridoxal 5'-phosphate biosynthesis II, although some bacteria, such as Escherichia coli, use a longer, more complex pathway (pyridoxal 5'-phosphate biosynthesis I) [PMID 9696782, 12896974]. Animals do not synthesize this compound, making it an essential nutrient in their diet.

PLP is an essential cofactor of numerous metabolic enzymes, predominantly in amino acid metabolism. It is one of the most versatile cofactors and participates in transamination, decarboxylation, racemization, Cα-Cβ cleavage and α-β elimination reactions. In humans this vitamin has a role in numerous functions ranging from modulation of hormone function to potent antioxidant activity.

About This Pathway

The biosynthesis of this vitamin was thoroughly studied in Escherichia coli and involves two branches with seven enzymatic steps. In one branch, the sequential action of the enzymes Epd, PdxB and SerC results in the convesrion of erythrose 4-phosphate into 4-phosphohydroxy-L-threonine. The latter then undergoes oxidation and decarboxylation by PdxA to form 3-hydroxy-1-aminoacetone phosphate. In the other branch, deoxyxylulose 5-phosphate (DXP) is derived from glyceraldehyde 3-phosphate (GAP) and pyruvate by the action of Dxs. The products of the two branches, i.e. 3-hydroxy-1-aminoacetone phosphate and DXP, are then condensed by PdxJ to form PNP, which enters the salvage pathway to undergo oxidation by PdxH to form the PLP cofactor.

From the six pdx genes, two of them, epd and serC, are involved in other metabolic processes, but pdxA, pdxB, pdxJ and pdxH are unique for PLP biosynthesis [PMID 1537800]. PdxJ, the PNP synthase is the key ezyme that catalyzes a multistep ring closure yielding PNP and inorganic phosphate (Pi). This is the last step in the de novo synthetic pathway.

This topic has been reviewed in [PMID 17822383, 15242009, 12686115].

An alternative DXP-independent pathway for PNP biosynthesis is described at pyridoxal 5'-phosphate biosynthesis II.
